XMP biosynthesis via salvage pathway in Staphylococcus argenteus

Class: Purine metabolism. Proteins placed by automatic annotation (unreviewed entries).

Sub-pathway: XMP from xanthine
Step 1 of 1: xanthine phosphoribosyltransferase (EC 2.4.2.22). Genes: xpt (BN1326_30257, A0A7U7JSJ1)
  XMP + diphosphate = xanthine + 5-phospho-alpha-D-ribose 1-diphosphate [RHEA:10800]
